EMBL GEMs Crenothrix polyspora: Nucleotide Salvage Pathway
Organism: Crenothrix polyspora
80 reactions and 43 genes.
The model file names no subsystems; reactions are grouped by the subsystem or pathway that their identifiers have in BiGG, VMH, KEGG or MetaCyc, so a group may be only a fragment of its pathway.

- AMP + ATP <-> 2 ADP in the cytosol. Adenylate kinase (EC 2.7.4.3), encoded by WP_087145389.1.
- ATP -> CAMP + Diphosphate in the cytosol. Adenylate cyclase (EC 4.6.1.1), encoded by WP_087142125.1 or WP_087144322.1.
- CAMP + H2O -> AMP + H+ in the cytosol. 3',5'-cyclic-nucleotide phosphodiesterase (EC 3.1.4.53), encoded by WP_087141978.1 or WP_087143783.1.
- 2 ATP + H+ -> P1,P4-Bis(5'-adenosyl) tetraphosphate + Diphosphate in the cytosol. Ap4A synthetase (EC 2.7.7), encoded by WP_087142733.1.
- P1,P4-Bis(5'-adenosyl) tetraphosphate + H2O -> 2 ADP + 2 H+ in the cytosol. Ap4A hydrolase (EC 3.6.1.41), encoded by WP_087144841.1.
- ATP + H+ + H2O -> ITP + Ammonium in the cytosol. ATP amine hydrolysis (spontaneous) (EC 3.5.4.18), spontaneous (no gene).
- AMP + ITP <-> ADP + IDP in the cytosol. Adentylate kinase (ITP), no gene assigned.
- H2O + ITP -> H+ + IDP + Phosphate in the cytosol. Nucleoside-triphosphatase (ITP) (EC 3.6.1.5), encoded by WP_087144782.1.
- H2O + ITP -> H+ + IMP + Diphosphate in the cytosol. Nucleoside triphosphate pyrophosphorylase (itp) (EC 3.6.1.8), encoded by WP_087145118.1.
- H2O + IMP -> Inosine + Phosphate in the cytosol. 5'-nucleotidase (IMP) (EC 3.1.3.5), encoded by WP_087145189.1.
- ATP + Inosine -> ADP + H+ + IMP in the cytosol. Insosine kinase (EC 2.7.1.73), no gene assigned.
- Cytosine + H+ + H2O -> Ammonium + Uracil in the cytosol. Cytosine deaminase (EC 3.5.4.1), encoded by WP_087143976.1.
- Deoxyuridine + Phosphate <-> 2-Deoxy-D-ribose 1-phosphate + Uracil in the cytosol. Deoxyuridine phosphorylase (EC 2.4.2.4), encoded by WP_087143404.1.
- Deoxyinosine + Phosphate <-> 2-Deoxy-D-ribose 1-phosphate + Hypoxanthine in the cytosol. Purine-nucleoside phosphorylase (Deoxyinosine) (EC 2.4.2.4), no gene assigned.
- Phosphate + Thymidine <-> 2-Deoxy-D-ribose 1-phosphate + Thymine in the cytosol. Thymidine phosphorylase (EC 2.4.2.4), encoded by WP_087143404.1.
- Hypoxanthine + 5-Phospho-alpha-D-ribose 1-diphosphate -> IMP + Diphosphate in the cytosol. Hypoxanthine phosphoribosyltransferase (Hypoxanthine) (EC 2.4.2.8), encoded by WP_087142606.1.
- Phosphate + Uridine <-> Alpha-D-Ribose 1-phosphate + Uracil in the cytosol. Pyrimidine-nucleoside phosphorylase (uracil) (EC 2.4.2.3), no gene assigned.
- Adenosine + Phosphate <-> Adenine + Alpha-D-Ribose 1-phosphate in the cytosol. Purine-nucleoside phosphorylase (Adenosine) (EC 2.4.2.1), encoded by WP_087142182.1.
- Adenine + 5-Phospho-alpha-D-ribose 1-diphosphate -> AMP + Diphosphate in the cytosol. Adenine phosphoribosyltransferase (EC 2.4.2.8), encoded by WP_087142176.1.
- Guanosine + Phosphate <-> Guanine + Alpha-D-Ribose 1-phosphate in the cytosol. Purine-nucleoside phosphorylase (Guanosine) (EC 2.4.2.15), no gene assigned.
- Guanine + H+ + H2O -> Ammonium + Xanthine in the cytosol. Guanine deaminase (EC 3.5.4.3), encoded by WP_087144657.1.
- Guanine + 5-Phospho-alpha-D-ribose 1-diphosphate -> GMP + Diphosphate in the cytosol. Guanine phosphoribosyltransferase (EC 2.4.2.8), encoded by WP_087142176.1 or WP_087142606.1.
- ATP + GMP <-> ADP + GDP in the cytosol. Guanylate kinase (GMP:ATP) (EC 2.7.4.8), encoded by WP_087145114.1.
- GMP + H2O -> Guanosine + Phosphate in the cytosol. 5'-nucleotidase (GMP) (EC 3.1.3.5), encoded by WP_087145189.1.
- 5-Phospho-alpha-D-ribose 1-diphosphate + Uracil -> Diphosphate + UMP in the cytosol. Uracil phosphoribosyltransferase (EC 2.4.2.9), encoded by WP_087142823.1.
- H2O + UMP -> Phosphate + Uridine in the cytosol. 5'-nucleotidase (UMP) (EC 3.1.3.5), encoded by WP_087145189.1.
- ATP + UMP <-> ADP + UDP in the cytosol. UMP kinase (EC 2.7.4.4), encoded by WP_087142228.1 or WP_087142556.1.
- ATP + CMP <-> ADP + CDP in the cytosol. Cytidylate kinase (CMP) (EC 2.7.4.25), encoded by WP_087142556.1.
- ATP + CDP <-> ADP + CTP in the cytosol. Nucleoside-diphosphate kinase (ATP:CDP) (EC 2.7.4.6), encoded by WP_087145156.1.
- CTP + H2O -> CDP + H+ + Phosphate in the cytosol. Nucleoside-triphosphatase (CTP) (EC 3.6.1.5), encoded by WP_087144782.1.
- CDP + Reduced thioredoxin -> DCDP + H2O + Oxidized thioredoxin in the cytosol. Ribonucleoside-diphosphate reductase (CDP) (EC 1.17.4.1), encoded by WP_087144290.1 or WP_087144905.1 or WP_087145147.1.
- ATP + DCMP <-> ADP + DCDP in the cytosol. Cytidylate kinase (dCMP) (EC 2.7.4.25), encoded by WP_087142556.1.
- ATP + DCDP <-> ADP + DCTP in the cytosol. Nucleoside-diphosphate kinase (ATP:dCDP) (EC 2.7.4.6), encoded by WP_087145156.1.
- DCTP + H+ + H2O -> DUTP + Ammonium in the cytosol. DCTP deaminase (EC 3.5.4.13), encoded by WP_087143836.1.
- DUTP + H2O -> DUMP + H+ + Diphosphate in the cytosol. DUTP diphosphatase (EC 3.6.1.23), encoded by WP_087143631.1.
- DUMP + H2O -> Deoxyuridine + Phosphate in the cytosol. 5'-nucleotidase (dUMP) (EC 3.1.3.89), encoded by WP_087145189.1.
- DUMP + 5,10-Methylenetetrahydrofolate -> 7,8-Dihydrofolate + DTMP in the cytosol. Thymidylate synthase (EC 2.1.1.45), encoded by WP_087142136.1.
- ATP + DTMP <-> ADP + DTDP in the cytosol. DTMP kinase (EC 2.7.4.9), encoded by WP_087142611.1.
- ATP + DTDP <-> ADP + DTTP in the cytosol. Nucleoside-diphosphate kinase (ATP:dTDP) (EC 2.7.4.6), encoded by WP_087145156.1.
- DTTP + H2O -> DTMP + H+ + Diphosphate in the cytosol. Nucleoside triphosphate pyrophosphorylase (dttp) (EC 3.6.1.19), encoded by WP_087144516.1.
- DTMP + H2O -> Phosphate + Thymidine in the cytosol. 5'-nucleotidase (dTMP) (EC 3.1.3.89), encoded by WP_087145189.1.
- ATP + Thymidine -> ADP + DTMP + H+ in the cytosol. Thymidine kinase (ATP:thymidine) (EC 2.7.1.21), no gene assigned.
- ATP + DUMP <-> ADP + DUDP in the cytosol. Uridylate kinase (dUMP) (EC 2.7.4.9), encoded by WP_087142228.1.
- ATP + DUDP <-> ADP + DUTP in the cytosol. Nucleoside-diphosphate kinase (ATP:dUDP) (EC 2.7.4.6), encoded by WP_087145156.1.
- DCTP + H2O -> DCMP + H+ + Diphosphate in the cytosol. Nucleoside triphosphate pyrophosphorylase (dctp) (EC 3.6.1.65), encoded by WP_087144516.1.
- DCMP + H2O -> Deoxycytidine + Phosphate in the cytosol. 5'-nucleotidase (dCMP) (EC 3.1.3.89), encoded by WP_087145189.1.
- CTP + H2O -> CMP + H+ + Diphosphate in the cytosol. Nucleoside triphosphate pyrophosphorylase (ctp) (EC 3.6.1.8), encoded by WP_087144516.1.
- 2 GTP -> 2 Diphosphate + Cyclic diguanosine monophosphate in the cytosol. Diguanylate cyclase, encoded by WP_087142577.1 or WP_087142970.1 or WP_087143366.1 or WP_087143401.1 or WP_087144012.1 or WP_087144057.1 or WP_087144641.1 or WP_087144817.1 or WP_087144992.1 or WP_087145347.1.
- GTP + H+ + H2O -> Ammonium + XTP in the cytosol. GTP amine hydrolysis (spontaneous), spontaneous (no gene).
- H2O + XTP -> H+ + Diphosphate + Xanthosine 5'-phosphate in the cytosol. Nucleoside triphosphate pyrophosphorylase (xtp) (EC 3.6.1.66), encoded by WP_087145118.1.
- H2O + Xanthosine 5'-phosphate -> Phosphate + Xanthosine in the cytosol. 5'-nucleotidase (XMP) (EC 3.1.3.5), encoded by WP_087145189.1.
- GTP -> 3',5'-Cyclic GMP + Diphosphate in the cytosol. Guanylate cyclase (EC 4.6.1.2), encoded by WP_087144322.1.
- 3',5'-Cyclic GMP + H2O -> GMP + H+ in the cytosol. 3',5'-cyclic-nucleotide phosphodiesterase (EC 3.1.4.35), encoded by WP_087143783.1.
- H2O + 5-Phosphoguanylyl(3->5)guanosine -> 2 GMP + H+ in the cytosol. Linear diguanylate phosphodiesterase, no gene assigned.
- ATP + GDP <-> ADP + GTP in the cytosol. Nucleoside-diphosphate kinase (ATP:GDP) (EC 2.7.4.6), encoded by WP_087145156.1.
- ATP + UDP <-> ADP + UTP in the cytosol. Nucleoside-diphosphate kinase (ATP:UDP) (EC 2.7.4.6), encoded by WP_087145156.1.
- H2O + UTP -> H+ + Diphosphate + UMP in the cytosol. Nucleoside triphosphate pyrophosphorylase (utp) (EC 3.6.1.8), encoded by WP_087144516.1.
- ATP + H+ + Nicotinate D-ribonucleotide <-> Deamino-NAD+ + Diphosphate in the cytosol. Nicotinate-nucleotide adenylyltransferase (EC 2.7.7.18), encoded by WP_087143599.1.
- CMP + H2O -> Cytidine + Phosphate in the cytosol. 5'-nucleotidase (CMP) (EC 3.1.3.91), encoded by WP_087145189.1.
- ATP + Cytidine -> ADP + CMP + H+ in the cytosol. ATP:cytidine 5'-phosphotransferase (EC 2.7.1.48), no gene assigned.
- AMP + H2O -> Adenosine + Phosphate in the cytosol. 5'-nucleotidase (AMP) (EC 3.1.3.5), encoded by WP_087145189.1.
- Adenosine + ATP -> ADP + AMP + H+ in the cytosol. Adenosine kinase (EC 2.7.1.74), encoded by WP_087144515.1.
- GTP + H2O -> GDP + H+ + Phosphate in the cytosol. Nucleoside-triphosphatase (GTP) (EC 3.6.5.6), encoded by WP_087144782.1.
- GTP + H2O -> GMP + H+ + Diphosphate in the cytosol. Nucleoside triphosphate pyrophosphorylase (gtp) (EC 3.6.1.8), encoded by WP_087143912.1 or WP_087144516.1.
- ATP + H2O -> AMP + H+ + Diphosphate in the cytosol. Nucleoside triphosphate pyrophosphorylase (atp) (EC 3.6.1.8), encoded by WP_087144516.1.
- GDP + H+ + Phosphoenolpyruvate -> GTP + Pyruvate in the cytosol. Pyruvate kinase(3) (EC 2.7.1.40), no gene assigned.
- ADP + Reduced thioredoxin -> DADP + H2O + Oxidized thioredoxin in the cytosol. Ribonucleoside-diphosphate reductase (ADP) (EC 1.17.4.1), encoded by WP_087144290.1 or WP_087144905.1 or WP_087145147.1.
- ATP + DAMP <-> ADP + DADP in the cytosol. Deoxyadenylate kinase (EC 2.7.4.3), encoded by WP_087144837.1 or WP_087145389.1.
- ATP + DADP <-> ADP + DATP in the cytosol. Nucleoside-diphosphate kinase (ATP:dADP) (EC 2.7.4.6), encoded by WP_087145156.1.
- DATP + H+ + H2O -> DITP + Ammonium in the cytosol. DATP amine hydrolysis (spontaneous), spontaneous (no gene).
- DITP + H2O -> DIMP + H+ + Diphosphate in the cytosol. Nucleoside triphosphate pyrophosphorylase (ditp) (EC 3.6.1.66), encoded by WP_087145118.1.
- DIMP + H2O -> Deoxyinosine + Phosphate in the cytosol. 5'-nucleotidase (dIMP), encoded by WP_087145189.1.
- DATP + H2O -> DAMP + H+ + Diphosphate in the cytosol. Nucleoside triphosphate pyrophosphorylase (datp) (EC 3.6.1.19), encoded by WP_087144516.1.
- DAMP + H2O -> Deoxyadenosine + Phosphate in the cytosol. 5'-nucleotidase (dAMP) (EC 3.1.3.89), encoded by WP_087145189.1.
- GDP + Reduced thioredoxin -> DGDP + H2O + Oxidized thioredoxin in the cytosol. Ribonucleoside-diphosphate reductase (GDP) (EC 1.17.4.1), encoded by WP_087144290.1 or WP_087144905.1 or WP_087145147.1.
- ATP + DGMP <-> ADP + DGDP in the cytosol. Deoxyguanylate kinase (dGMP:ATP) (EC 2.7.4.8), encoded by WP_087145114.1.
- ATP + DGDP <-> ADP + DGTP in the cytosol. Nucleoside-diphosphate kinase (ATP:dGDP) (EC 2.7.4.6), encoded by WP_087145156.1.
- DGTP + H2O -> DGMP + H+ + Diphosphate in the cytosol. Nucleoside triphosphate pyrophosphorylase (dgtp) (EC 3.6.1.19), encoded by WP_087143912.1 or WP_087144516.1.
- DGMP + H2O -> Deoxyguanosine + Phosphate in the cytosol. 5'-nucleotidase (dGMP) (EC 3.1.3.89), encoded by WP_087145189.1.
- Reduced thioredoxin + UDP -> DUDP + H2O + Oxidized thioredoxin in the cytosol. Ribonucleoside-diphosphate reductase (UDP) (EC 1.17.4.1), encoded by WP_087144290.1 or WP_087144905.1 or WP_087145147.1.